Organism: Pseudomonas duriflava. Proteins placed by automatic annotation (unreviewed entries).

Sub-pathway: 3,4-dihydroxybenzoate from 3-dehydroquinate
Step 2 of 2: 3-dehydroshikimate dehydratase (EC 4.2.1.118). Genes: IQ22_00030 (A0A562QQH6)
  3-dehydroshikimate = 3,4-dihydroxybenzoate + H2O [RHEA:24848]

Pathway: 3,4-dihydroxybenzoate biosynthesis (aromatic compound metabolism) in Pseudomonas duriflava.
